2686091.3 (emmamglass/ProbioticsAndWomensHealth): Lysine degradation
Organism: Virgibacillus ihumii
4 reactions and 6 genes.
The model file names no subsystems; reactions are grouped by the subsystem or pathway that their identifiers have in BiGG, VMH, KEGG or MetaCyc, so a group may be only a fragment of its pathway.
The model names genes by KEGG entries, such as vil:CFK37_11360. These are probably homologs, not this organism's own genes.

1. glutarate-semialdehyde:NAD+ oxidoreductase (rxn01729_c), EC 1.2.1.20
   5-Oxopentanoate + H2O + NAD ⇌ Glutarate + NADH + 2 H+  (cytosol)
   Genes: vil:CFK37_11360 or bce:BC2241

2. D-Lysine:2-oxocarboxylate aminotransferase (rxn11968_c), EC 2.6.1.21
   D-Lysine + 2-Oxo acid ⇌ 2-Oxo-6-aminocaproate + D-Amino acid  (cytosol)
   Genes: lao:AOX59_17810 or vir:X953_04800

3. L-lysine 6-monooxygenase (NADPH) (rxn17089_c), EC 1.14.13.59
   NADPH + O2 + L-Lysine → H2O + NADP + N6-Hydroxy-L-lysine  (cytosol)
   Genes: meku:HUW50_17500

4. Acetyl-CoA:N6-hydroxy-L-lysine 6-acetyltransferase (rxn02266_c), EC 2.3.1.102
   N6-Hydroxy-L-lysine + Acetyl-CoA → N6-Acetyl-N6-hydroxylysine + CoA  (cytosol)
   Genes: bsm:BSM4216_1263

Genes: vil:CFK37_11360, bce:BC2241, bsm:BSM4216_1263, lao:AOX59_17810, vir:X953_04800, meku:HUW50_17500